DNA damage response > homologous recombination repair (HR) > single-strand annealing (SSA) pathway
Manihot esculenta, MapMan bin assignment (MapMan store resource 540)

Identifier: 14.3.6
Parent bin: DNA damage response > homologous recombination repair (HR)
Child terms with annotated genes: DNA damage response > homologous recombination repair (HR) > single-strand annealing (SSA) pathway > protein factor (RAD51B) (1); DNA damage response > homologous recombination repair (HR) > single-strand annealing (SSA) pathway > protein factor (RAD51D) (1); DNA damage response > homologous recombination repair (HR) > single-strand annealing (SSA) pathway > protein factor (XRCC2) (1)

DNA damage response > homologous recombination repair (HR) > single-strand annealing (SSA) pathway > protein factor (RAD51B) (1):
LOC110614056

DNA damage response > homologous recombination repair (HR) > single-strand annealing (SSA) pathway > protein factor (RAD51D) (1):
LOC110626178

DNA damage response > homologous recombination repair (HR) > single-strand annealing (SSA) pathway > protein factor (XRCC2) (1):
LOC110611930
